Spermidine biosynthesis in Budvicia aquatica

Class: Amine and polyamine biosynthesis. Proteins placed by automatic annotation (unreviewed entries).

Sub-pathway: spermidine from putrescine
Step 1 of 1: spermidine synthase (EC 2.5.1.16). Genes: speE (CRN84_22685, A0A2C6DRV2)
  S-adenosyl 3-(methylsulfanyl)propylamine + putrescine = S-methyl-5'-thioadenosine + spermidine + H(+) [RHEA:12721]
